Organism: Rattus norvegicus (translated from human by orthology)
Evidence: text mining, prediction, high-throughput screens or automatic expansion of pathway diagrams; not curated as such by hand

Text-mined or predicted regulation:
1. Transcription factors without a cited paper, each regulates transcription of [this gene product]: A0A8I5ZMQ8, Fos, Gata2, Gata3, Hnf4a, Tfap2c, Zfp263 [PAZAR, DoRothEA confidence D]; Egr1 [JASPAR, PAZAR, DoRothEA confidence C]; Esr1 [HOCOMOCO, PAZAR, DoRothEA confidence C]

Target: Adamtsl2
Identifier: D4A4X6